Amino sugar and nucleotide sugar metabolism - Mucispirillum schaedleri
KEGG pathway msch00520
Organism: Mucispirillum schaedleri (Prokaryotes > Bacteria > Deferribacterota > Mucispirillum)
Projected from a reference pathway through KEGG orthologs, so not all of it need apply to this organism.
Class: Metabolism > Glycan biosynthesis and metabolism

## UDP-MurNAc biosynthesis, Fru-6P => UDP-MurNAc (module M00995, complete in this genome)
Step 1: D-Fructose 6-phosphate => D-Glucosamine 6-phosphate. L-Glutamine + D-Fructose 6-phosphate <=> L-Glutamate + D-Glucosamine 6-phosphate (R00768, EC 2.6.1.16). Catalysed by glutamine---fructose-6-phosphate transaminase (isomerizing): glmS (N508_001596).
Step 2: D-Glucosamine 6-phosphate <=> alpha-D-Glucosamine 1-phosphate. alpha-D-Glucosamine 1-phosphate <=> D-Glucosamine 6-phosphate (R02060, EC 5.4.2.10). Catalysed by phosphoglucosamine mutase: glmM (N508_000175).
Step 3: alpha-D-Glucosamine 1-phosphate => N-Acetyl-alpha-D-glucosamine 1-phosphate. Acetyl-CoA + alpha-D-Glucosamine 1-phosphate <=> CoA + N-Acetyl-alpha-D-glucosamine 1-phosphate (R05332, EC 2.3.1.157). Catalysed by bifunctional UDP-N-acetylglucosamine pyrophosphorylase / glucosamine-1-phosphate N-acetyltransferase: glmU (N508_001749).
Step 4: N-Acetyl-alpha-D-glucosamine 1-phosphate => UDP-N-acetyl-alpha-D-glucosamine. UTP + N-Acetyl-alpha-D-glucosamine 1-phosphate <=> Diphosphate + UDP-N-acetyl-alpha-D-glucosamine (R00416, EC 2.7.7.23). Catalysed by bifunctional UDP-N-acetylglucosamine pyrophosphorylase / glucosamine-1-phosphate N-acetyltransferase: glmU.
Step 5: UDP-N-acetyl-alpha-D-glucosamine => UDP-N-acetyl-3-(1-carboxyvinyl)-D-glucosamine. Phosphoenolpyruvate + UDP-N-acetyl-alpha-D-glucosamine <=> UDP-N-acetyl-3-(1-carboxyvinyl)-D-glucosamine + Orthophosphate (R00660, EC 2.5.1.7). Catalysed by UDP-N-acetylglucosamine 1-carboxyvinyltransferase: murA (N508_001966).
Step 6: UDP-N-acetyl-3-(1-carboxyvinyl)-D-glucosamine => UDP-N-acetylmuramate. UDP-N-acetylmuramate + NAD+ <=> UDP-N-acetyl-3-(1-carboxyvinyl)-D-glucosamine + NADH + H+ (R03191, EC 1.3.1.98). Catalysed by UDP-N-acetylmuramate dehydrogenase: murB (N508_000832). Alternatively: UDP-N-acetylmuramate + NADP+ <=> UDP-N-acetyl-3-(1-carboxyvinyl)-D-glucosamine + NADPH + H+ (R03192, EC 1.3.1.98). Catalysed by UDP-N-acetylmuramate dehydrogenase: murB.

## UDP-Glc biosynthesis, Glc => UDP-Glc (module M00549, partly present)
Step 1: alpha-D-Glucose => alpha-D-Glucose 6-phosphate. ATP + alpha-D-Glucose <=> ADP + alpha-D-Glucose 6-phosphate (R01786, EC 2.7.1.2). Catalysed by glucokinase: nagK (N508_001268).
Step 2: alpha-D-Glucose 6-phosphate <=> D-Glucose 1-phosphate. Reaction R00959. No gene is listed for this step.
Step 3: D-Glucose 1-phosphate <=> UDP-glucose. UTP + D-Glucose 1-phosphate <=> Diphosphate + UDP-glucose (R00289, EC 2.7.7.9). Catalysed by UTP--glucose-1-phosphate uridylyltransferase: gtaB (N508_000828).

## GDP-Man biosynthesis, Man => GDP-Man (module M01015, partly present)
Step 1: D-Mannose => D-Mannose 6-phosphate. Reaction R01326. No gene is listed for this step.
Step 2: D-Mannose 6-phosphate <=> D-Mannose 1-phosphate (R01818, EC 5.4.2.8). Catalysed by phosphomannomutase: N508_001031; mannose-1-phosphate guanylyltransferase / phosphomannomutase: cugP (N508_000795).
Step 3: D-Mannose 1-phosphate <=> GDP-mannose. GTP + D-Mannose 1-phosphate <=> Diphosphate + GDP-mannose (R00885, EC 2.7.7.13). Catalysed by mannose-1-phosphate guanylyltransferase / phosphomannomutase: cugP.

## Further reactions
- alpha-D-Galactose 1-phosphate <=> UDP-alpha-D-galactose. UDP-glucose + alpha-D-Galactose 1-phosphate <=> D-Glucose 1-phosphate + UDP-alpha-D-galactose (R00955, EC 2.7.7.12). Catalysed by UDPglucose--hexose-1-phosphate uridylyltransferase: N508_000798.
- UDP-glucose <=> UDP-alpha-D-galactose (R00291, EC 5.1.3.2). Catalysed by UDP-glucose 4-epimerase: N508_000972, galE (N508_001093).
- alpha-D-Glucose 6-phosphate <=> beta-D-Fructose 6-phosphate (R02740, EC 5.3.1.9). Catalysed by glucose-6-phosphate isomerase: pgi (N508_000168).
- alpha-D-Glucose 6-phosphate <=> D-Fructose 6-phosphate (R13199, EC 5.3.1.9). Catalysed by glucose-6-phosphate isomerase: pgi.
- D-Mannose => D-Mannose 6-phosphate. Protein N(pi)-phospho-L-histidine + D-Mannose <=> Protein histidine + D-Mannose 6-phosphate (R02630, EC 2.7.1.191). Catalysed by mannose PTS system EIIA component: manX_1 (N508_000187); mannose PTS system EIID component: N508_000190.
- D-Fructose => D-Fructose 6-phosphate. ATP + D-Fructose <=> ADP + D-Fructose 6-phosphate (R00760, EC 2.7.1.4). Catalysed by fructokinase: pfkB (N508_001279).

## Other genes on the map
- wbpE (N508_000569): UDP-2-acetamido-2-deoxy-3-oxo-D-glucuronate aminotransferase [K13017; EC 2.6.1.98]
- pseB (N508_001419): UDP-N-acetylglucosamine 4,6-dehydratase (inverting) [K15894; EC 4.2.1.115]
- pseI_1 (N508_001046): Pseudaminic acid synthase [K15898; EC 2.5.1.97]
- pseI_2 (N508_001414): Pseudaminic acid synthase [K15898; EC 2.5.1.97]

## Modules complete in this genome
- UDP-GlcNAc biosynthesis, prokaryotes, Fru-6P => UDP-GlcNAc (M00909)
- UDP-MurNAc biosynthesis, Fru-6P => UDP-MurNAc (M00995)
